MapMan bin: External stimuli response > pathogen > pattern-triggered immunity (PTI) network > nematode elicitor response
Species: Physcomitrium patens
Database: MapMan bin assignment (MapMan store resource 542)
Identifier: 26.9.1.3
Parent bin: External stimuli response > pathogen > pattern-triggered immunity (PTI) network
Child terms with annotated genes: External stimuli response > pathogen > pattern-triggered immunity (PTI) network > nematode elicitor response > receptor protein kinase (NILR) (4)

External stimuli response > pathogen > pattern-triggered immunity (PTI) network > nematode elicitor response > receptor protein kinase (NILR) (4):
pp3c10_12760v3.1, pp3c18_21010v3.1, pp3c21_2960v3.1, pp3c26_5010v3.1
